L-homocysteine biosynthesis in Halobellus clavatus

Class: Amino-acid biosynthesis. Proteins placed by automatic annotation (unreviewed entries).

Sub-pathway: L-homocysteine from S-adenosyl-L-homocysteine
Step 1 of 1: adenosylhomocysteinase (EC 3.13.2.1). Genes: ahcY (SAMN04487946_102181, A0A1H3EC56)
  S-adenosyl-L-homocysteine + H2O = L-homocysteine + adenosine [RHEA:21708]
